EMBL GEMs Prosthecochloris aestuarii DSM 271: Amino acids and related molecules
Organism: Prosthecochloris aestuarii DSM 271
7 reactions and 5 genes.
The model file names no subsystems; reactions are grouped by the subsystem or pathway that their identifiers have in BiGG, VMH, KEGG or MetaCyc, so a group may be only a fragment of its pathway.

- (R)-2,3-Dihydroxy-3-methylpentanoate -> H2O + R 2 Oxo 3 methylpentanoate in the cytosol. Dihydroxy acid dehydratase  2 3 dihydroxy 3 methylpentanoate, encoded by WP_041702216.1.
- H2O + L-Isoleucine + Nicotinamide adenine dinucleotide <-> H+ + Nicotinamide adenine dinucleotide - reduced + Ammonium + R 2 Oxo 3 methylpentanoate in the cytosol. Isoleucine dehydrogenase (EC 1.4.1.20, 1.4.1.9), no gene assigned.
- L-Glutamine + 5-[(5-phospho-1-deoxyribulos-1-ylamino)methylideneamino]-1-(5-phosphoribosyl)imidazole-4-carboxamide -> 5-Amino-1-(5-Phospho-D-ribosyl)imidazole-4-carboxamide + D-erythro-1-(Imidazol-4-yl)glycerol 3-phosphate + L-Glutamate + 2 H+ in the cytosol. Imidazole glycerol 3 phosphate synthase (EC 2.4.2.-, 4.1.3.-, 4.3.2.), encoded by WP_012506163.1.
- D-erythro-1-(Imidazol-4-yl)glycerol 3-phosphate + H+ -> H2O + 3-(Imidazol-4-yl)-2-oxopropyl phosphate in the cytosol. Imidazoleglycerol phosphate dehydratase (EC 4.2.1.19), encoded by WP_012505403.1.
- N2-Acetyl-L-ornithine + L-Glutamate <-> N-Acetyl-L-glutamate + L Ornithine in the cytosol. Ornithine transacetylase (EC 2.3.1.35), encoded by WP_012505647.1.
- Carbamoyl phosphate + L Ornithine <-> L-Citrulline + H+ + Phosphate in the cytosol. Ornithine carbamoyltransferase (EC 2.1.3.3), encoded by WP_012505645.1.
- L-Aspartate + 2-keto-4-methylthiobutyrate -> L-Methionine + Oxaloacetate in the cytosol. 2 keto 4 methylthiobutyrate transamination, no gene assigned.

Genes: WP_041702216.1, WP_012506163.1, WP_012505403.1, WP_012505645.1, WP_012505647.1